One subsystem of Gut microbiome atlas model msp_1377, a genome-scale metabolic model of Collinsella sp. UBA1690 (metagenomic species pangenome msp_1377): 10 reactions.
The model file names no subsystems; reactions are grouped by the subsystem or pathway that their identifiers have in BiGG, VMH, KEGG or MetaCyc, so a group may be only a fragment of its pathway.

1. UDP-N-acetylmuramoyl-L-alanyl-D-glutamate:L-lysine ligase, EC 6.3.2.7
   ATP + L-Lysine + UDP-N-acetylmuramoyl-L-alanyl-D-glutamate → ADP + Phosphate + H+ + UDP-N-acetylmuramoyl-L-alanyl-D-glutamyl-L-lysine  (cytosol)

2. UDP-N-acetylmuramoyl-L-alanyl-D-glutamyl-L-lysine:alanyl-D-alanine, EC 6.3.2.10
   ATP + Ala-Ala + UDP-N-acetylmuramoyl-L-alanyl-D-glutamyl-L-lysine → ADP + Phosphate + H+ + UDP-N-acetylmuramoyl-L-alanyl-D-glutamyl-L-lysyl-D-alanyl-D-alanine  (cytosol)

3. UDP-N-acetylmuramoyl-L-alanyl-D-glutamate:L-lysine ligase, EC 6.3.2.7
   ATP + L-Lysine + UDP-N-acetylmuramoyl-L-alanyl-D-glutamate → ADP + Phosphate + H+ + UDP-N-acetylmuramoyl-L-alanyl-gamma-D-glutamyl-L-lysine  (cytosol)

4. UDP-N-acetylmuramoyl-L-alanyl-D-glutamyl-L-lysine:alanyl-D-alanine, EC 6.3.2.10
   ATP + Ala-Ala + UDP-N-acetylmuramoyl-L-alanyl-gamma-D-glutamyl-L-lysine → ADP + Phosphate + H+ + UDPMurAc(oyl-L-Ala-D-gamma-Glu-L-Lys-D-Ala-D-Ala)  (cytosol)

5. UDPMurAc(oyl-L-Ala-D-gamma-Glu-L-Lys-D-Ala-D-Ala):undecaprenyl-, EC 2.7.8.13
   Undecaprenylphosphate + UDPMurAc(oyl-L-Ala-D-gamma-Glu-L-Lys-D-Ala-D-Ala) ⇌ UMP + MurAc(oyl-L-Ala-D-gamma-Glu-L-Lys-D-Ala-D-Ala)-diphospho- undecaprenol  (cytosol)

6. UDPMurAc(oyl-L-Ala-D-gamma-Glu-L-Lys-D-Ala-D-Ala):undecaprenyl-, EC 2.7.8.13
   Undecaprenylphosphate + UDP-N-acetylmuramoyl-L-alanyl-D-glutamyl-6-carboxy-L-lysyl-D-alanyl- D-alanine ⇌ UMP + Undecaprenyl-diphospho-N-acetylmuramoyl-L-alanyl-D-glutamyl-meso-2-6-diaminopimeloyl-D-alanyl-D-alanine  (cytosol)

7. UDP-N-acetylglucosamine-N-acetylmuramyl-(pentapeptide)pyrophosphoryl-undecaprenol N-acetylglucosamine transferase, EC 2.4.1.227
   UDP-N-acetylglucosamine + Undecaprenyl-diphospho-N-acetylmuramoyl-L-alanyl-D-glutamyl-meso-2-6-diaminopimeloyl-D-alanyl-D-alanine ⇌ UDP + Undecaprenyl-diphospho-N-acetylmuramoyl--N-acetylglucosamine-L-ala-D-glu-meso-2-6-diaminopimeloyl-D-ala-D-ala  (cytosol)

8. UDP-N-acetylglucosamine-N-acetylmuramyl-(pentapeptide)pyrophosphoryl-undecaprenol N-acetylglucosamine transferase, EC 2.4.1.227
   UDP-N-acetylglucosamine + MurAc(oyl-L-Ala-D-gamma-Glu-L-Lys-D-Ala-D-Ala)-diphospho- undecaprenol ⇌ UDP + Undecaprenyl-diphospho-N-acetylmuramoyl-(N-acetylglucosamine)-L-alanyl-gamma-D-glutamyl-L-lysyl-D-alanyl-D-alanine  (cytosol)

9. ATP:undecaprenol phosphotransferase, EC 2.7.1.66
   ATP + Undecaprenol → ADP + Undecaprenylphosphate  (cytosol)

10. Undecaprenyl-diphosphate phosphohydrolase, EC 3.6.1.27
   H2O + Bactoprenyl diphosphate → Phosphate + H+ + Undecaprenylphosphate  (cytosol)

Subsystem: Peptidoglycan biosynthesis